Cytoskeleton organisation > actin and tubulin folding > post-CCT Tubulin folding pathway > TFC tubulin folding cofactors
Davidia involucrata, MapMan bin assignment (PLAZA 5.0)

Identifier: 20.3.3.1
Parent bin: Cytoskeleton organisation > actin and tubulin folding > post-CCT Tubulin folding pathway
Child terms with annotated genes: Cytoskeleton organisation > actin and tubulin folding > post-CCT Tubulin folding pathway > TFC tubulin folding cofactors > cofactor (TFC-B) (1); Cytoskeleton organisation > actin and tubulin folding > post-CCT Tubulin folding pathway > TFC tubulin folding cofactors > cofactor (TFC-C) (1); Cytoskeleton organisation > actin and tubulin folding > post-CCT Tubulin folding pathway > TFC tubulin folding cofactors > cofactor (TFC-D) (2); Cytoskeleton organisation > actin and tubulin folding > post-CCT Tubulin folding pathway > TFC tubulin folding cofactors > cofactor (TFC-E) (1)

Cytoskeleton organisation > actin and tubulin folding > post-CCT Tubulin folding pathway > TFC tubulin folding cofactors > cofactor (TFC-B) (1):
Dinv35473

Cytoskeleton organisation > actin and tubulin folding > post-CCT Tubulin folding pathway > TFC tubulin folding cofactors > cofactor (TFC-C) (1):
- Dinv21896

Cytoskeleton organisation > actin and tubulin folding > post-CCT Tubulin folding pathway > TFC tubulin folding cofactors > cofactor (TFC-D) (2):
- Dinv43687
- Dinv43688

Cytoskeleton organisation > actin and tubulin folding > post-CCT Tubulin folding pathway > TFC tubulin folding cofactors > cofactor (TFC-E) (1):
- Dinv16108
